Phospholipid metabolism in Saccharothrix ecbatanensis

Class: Lipid metabolism. Proteins placed by automatic annotation (unreviewed entries).

Other members. Genes: F4560_004461 (A0A7W9HLU8), F4560_004957 (A0A7W9HMU1)
